Urea degradation in Marinomonas balearica

Class: Nitrogen metabolism. Proteins placed by automatic annotation (unreviewed entries).

Sub-pathway: CO(2) and NH(3) from urea (urease route)
Step 1 of 1: urease (EC 3.5.1.5). Genes: ureA (DFP79_2148, A0A4R6M7F4), ureB (DFP79_2147, A0A4R6M9M4), ureC (DFP79_2146, A0A4R6MAS1)
  urea + 2 H2O + H(+) = hydrogencarbonate + 2 NH4(+) [RHEA:20557]
